A KEGG organism pathway
Organism: Nocardioides panacisoli (Prokaryotes > Bacteria > Actinomycetota > Nocardioides)
Genes are placed on KEGG's reference pathway by orthology. The organism may not use every step.

## Reaction sequence 1
Step 1: L-Aspartate => 4-Phospho-L-aspartate. ATP + L-Aspartate <=> ADP + 4-Phospho-L-aspartate (R00480, EC 2.7.2.4). Catalysed by aspartate kinase: KUV85_15340.
Step 2: 4-Phospho-L-aspartate => L-Aspartate 4-semialdehyde. L-Aspartate 4-semialdehyde + Orthophosphate + NADP+ <=> 4-Phospho-L-aspartate + NADPH + H+ (R02291, EC 1.2.1.11). Catalysed by aspartate-semialdehyde dehydrogenase: KUV85_15345.
Step 3: L-Aspartate 4-semialdehyde => (2S,4S)-4-Hydroxy-2,3,4,5-tetrahydrodipicolinate. L-Aspartate 4-semialdehyde + Pyruvate <=> (2S,4S)-4-Hydroxy-2,3,4,5-tetrahydrodipicolinate + H2O (R10147, EC 4.3.3.7). Catalysed by 4-hydroxy-tetrahydrodipicolinate synthase: dapA (KUV85_06460).
Step 4: (2S,4S)-4-Hydroxy-2,3,4,5-tetrahydrodipicolinate => 2,3,4,5-Tetrahydrodipicolinate. 2,3,4,5-Tetrahydrodipicolinate + NAD+ + H2O <=> (2S,4S)-4-Hydroxy-2,3,4,5-tetrahydrodipicolinate + NADH + H+ (R04198, EC 1.17.1.8). Catalysed by 4-hydroxy-tetrahydrodipicolinate reductase: dapB (KUV85_07650). Alternatively: 2,3,4,5-Tetrahydrodipicolinate + NADP+ + H2O <=> (2S,4S)-4-Hydroxy-2,3,4,5-tetrahydrodipicolinate + NADPH + H+ (R04199, EC 1.17.1.8). Catalysed by 4-hydroxy-tetrahydrodipicolinate reductase: dapB.
Step 5: 2,3,4,5-Tetrahydrodipicolinate => N-Succinyl-2-L-amino-6-oxoheptanedioate. Succinyl-CoA + 2,3,4,5-Tetrahydrodipicolinate + H2O <=> CoA + N-Succinyl-2-L-amino-6-oxoheptanedioate (R04365, EC 2.3.1.117). Catalysed by 2,3,4,5-tetrahydropyridine-2,6-dicarboxylate N-succinyltransferase: dapD (KUV85_08865).
Step 6: N-Succinyl-2-L-amino-6-oxoheptanedioate <=> N-Succinyl-LL-2,6-diaminoheptanedioate. N-Succinyl-LL-2,6-diaminoheptanedioate + 2-Oxoglutarate <=> N-Succinyl-2-L-amino-6-oxoheptanedioate + L-Glutamate (R04475, EC 2.6.1.17). Catalysed by acetylornithine/N-succinyldiaminopimelate aminotransferase: KUV85_05595; N-succinyldiaminopimelate aminotransferase: KUV85_11230.
Step 7: N-Succinyl-LL-2,6-diaminoheptanedioate => LL-2,6-Diaminoheptanedioate. N-Succinyl-LL-2,6-diaminoheptanedioate + H2O <=> Succinate + LL-2,6-Diaminoheptanedioate (R02734, EC 3.5.1.18). Catalysed by succinyl-diaminopimelate desuccinylase: dapE (KUV85_08850).
Step 8: LL-2,6-Diaminoheptanedioate <=> meso-2,6-Diaminoheptanedioate (R02735, EC 5.1.1.7). Catalysed by diaminopimelate epimerase: dapF (KUV85_10365).
Step 9: meso-2,6-Diaminoheptanedioate => L-Lysine. meso-2,6-Diaminoheptanedioate <=> L-Lysine + CO2 (R00451, EC 4.1.1.20). Catalysed by diaminopimelate decarboxylase: lysA (KUV85_08115).

## Further reactions
- meso-2,6-Diaminoheptanedioate => UDP-N-acetylmuramoyl-L-alanyl-gamma-D-glutamyl-meso-2,6-diaminopimelate. ATP + UDP-N-acetylmuramoyl-L-alanyl-D-glutamate + meso-2,6-Diaminoheptanedioate <=> ADP + Orthophosphate + UDP-N-acetylmuramoyl-L-alanyl-gamma-D-glutamyl-meso-2,6-diaminopimelate (R02788, EC 6.3.2.13). Catalysed by UDP-N-acetylmuramoyl-L-alanyl-D-glutamate--2,6-diaminopimelate ligase: KUV85_03380.
- UDP-N-acetylmuramoyl-L-alanyl-gamma-D-glutamyl-meso-2,6-diaminopimelate => UDP-N-acetylmuramoyl-L-alanyl-D-glutamyl-6-carboxy-L-lysyl-D-alanyl-D-alanine. ATP + UDP-N-acetylmuramoyl-L-alanyl-gamma-D-glutamyl-meso-2,6-diaminopimelate + D-Alanyl-D-alanine <=> ADP + Orthophosphate + UDP-N-acetylmuramoyl-L-alanyl-D-glutamyl-6-carboxy-L-lysyl-D-alanyl-D-alanine (R04617, EC 6.3.2.10). Catalysed by UDP-N-acetylmuramoyl-tripeptide--D-alanyl-D-alanine ligase: murF (KUV85_03385).
- L-Homoserine <=> L-Aspartate 4-semialdehyde. L-Homoserine + NAD+ <=> L-Aspartate 4-semialdehyde + NADH + H+ (R01773, EC 1.1.1.3). Catalysed by homoserine dehydrogenase: KUV85_08110.
- L-Homoserine <=> L-Aspartate 4-semialdehyde. L-Homoserine + NADP+ <=> L-Aspartate 4-semialdehyde + NADPH + H+ (R01775, EC 1.1.1.3). Catalysed by homoserine dehydrogenase: KUV85_08110.

The pathway described above: Lysine biosynthesis - Nocardioides panacisoli
KEGG pathway npc00300
Class: Metabolism > Amino acid metabolism

## Modules complete in this genome
- Lysine biosynthesis, succinyl-DAP pathway, aspartate => lysine (M00016)
